A KEGG organism pathway
Organism: Ziziphus jujuba (Chinese jujube) (Eukaryotes > Plants > Eudicots > Buckthorn family)
Projected from a reference pathway through KEGG orthologs, so not all of it need apply to this organism.

## Reactions
trans,trans-Farnesyl diphosphate => Presqualene diphosphate. 2 trans,trans-Farnesyl diphosphate <=> Diphosphate + Presqualene diphosphate (R00702, EC 2.5.1.21). Catalysed by farnesyl-diphosphate farnesyltransferase: 107426708.
Presqualene diphosphate => Squalene. Presqualene diphosphate + NADPH + H+ <=> Diphosphate + Squalene + NADP+ (R02872, EC 2.5.1.21). Catalysed by farnesyl-diphosphate farnesyltransferase: 107426708.
Squalene => (S)-2,3-Epoxysqualene. Squalene + Oxygen + [Reduced NADPH---hemoprotein reductase] <=> (S)-2,3-Epoxysqualene + [Oxidized NADPH---hemoprotein reductase] + H2O (R02874, EC 1.14.14.17). Catalysed by squalene monooxygenase: 107420604, 107425040, 107427421, 107427466, 107427482, 112492770.
(S)-2,3-Epoxysqualene <=> Lupeol (R06466, EC 5.4.99.41). Catalysed by lupeol synthase: 107417569.
(S)-2,3-Epoxysqualene <=> beta-Amyrin (R06469, EC 5.4.99.39). Catalysed by beta-amyrin synthase: 107425952, 107425953, 107425954, 107428101, 112493192, 125418622, 132799203.
trans,trans-Farnesyl diphosphate => (-)-Germacrene D. trans,trans-Farnesyl diphosphate <=> (-)-Germacrene D + Diphosphate (R07648, EC 4.2.3.75). Catalysed by (-)-germacrene D synthase: 107416144, synthase-like, 107421982, 107431225, 125422115, 125422118.
trans,trans-Farnesyl diphosphate => Nerolidol. trans,trans-Farnesyl diphosphate + H2O <=> Nerolidol + Diphosphate (R08374, EC 4.2.3.48). Catalysed by (3S,6E)-nerolidol synthase: 107421470, 107421878.
trans,trans-Farnesyl diphosphate => alpha-Farnesene. trans,trans-Farnesyl diphosphate <=> alpha-Farnesene + Diphosphate (R08696, EC 4.2.3.46). Catalysed by alpha-farnesene synthase: 107421480.
(2E,6E)-Farnesol => 2-trans,6-trans-Farnesal. (2E,6E)-Farnesol + NAD+ <=> 2-trans,6-trans-Farnesal + NADH + H+ (R10412, EC 1.1.1.354). Catalysed by NAD+-dependent farnesol dehydrogenase: 107420927.

## Other genes on the map
synthase: [EC:4.2.3.75]
107416156: (-)-germacrene
107430474: (-)-germacrene
107431218: (-)-germacrene
107431236: (-)-germacrene
107431377: (-)-germacrene
107435184: (-)-germacrene
112490604: (-)-germacrene
125418759: (-)-germacrene
125421109: (-)-germacrene
125422177: (-)-germacrene
125423950: (-)-germacrene

The pathway described above: Sesquiterpenoid and triterpenoid biosynthesis - Ziziphus jujuba (Chinese jujube)
KEGG pathway zju00909
Class: Metabolism > Metabolism of terpenoids and polyketides

Sesquiterpenoids (C15 terpenoids) are a group of terpenoids consisting of three isoprene units. They are derive from farnesyl diphosphate (FPP) and can be cyclized to produce various skeletal structures. Sesquiterpenoid biosynthesis begins with the loss of diphosphate from FPP under the action of sesquiterpene synthesis enzymes, generating an allylic cation that is highly susceptible to intramolecular attacks. Cyclization of the farnesyl cation may take place onto either of the remaining double bonds with the result that 6-, 10-, or 11-membered rings may be formed. Many sesquiterpenoids have been isolated from plants, fungi, marine organisms, and Streptomyces species. This map shows a few examples of acyclic and cyclic sesquiterpenoids.
